CAPN1: predicted functional interactions
Reactome functional interaction network. Organism: Homo sapiens.

CAPN1 has a predicted functional interaction (classifier score) with ATXN3 (0.88), CAPN3 (0.91), CAPN8 (0.94), CNDP2 (0.91), PEPD (0.91).